Organism: Streptomyces violaceoruber. Proteins placed by automatic annotation (unreviewed entries).

Sub-pathway: S-adenosyl-L-methionine from L-methionine
Step 1 of 1: methionine adenosyltransferase (EC 2.5.1.6). Genes: metK (B1H20_04290, A0A1V0U6E4)
  L-methionine + ATP + H2O = S-adenosyl-L-methionine + phosphate + diphosphate [RHEA:21080]

Pathway: S-adenosyl-L-methionine biosynthesis (amino-acid biosynthesis) in Streptomyces violaceoruber.
